Peptidoglycan biosynthesis in Brucella canis ATCC 23365

Class: Cell wall biogenesis. Proteins placed by automatic annotation (unreviewed entries).

Member: D-alanine--D-alanine ligase (EC 6.3.2.4). Genes: ddl (BCAN_A1292, A9M5T3), ddl (BCAN_A1461, A9M687)
  2 D-alanine + ATP = D-alanyl-D-alanine + ADP + phosphate + H(+) [RHEA:11224]
Member: UDP-N-acetylmuramoyl-L-alanine--D-glutamate ligase (EC 6.3.2.9). Genes: murD (BCAN_A1466, A9M692)
  UDP-N-acetyl-alpha-D-muramoyl-L-alanine + D-glutamate + ATP = UDP-N-acetyl-alpha-D-muramoyl-L-alanyl-D-glutamate + ADP + phosphate + H(+) [RHEA:16429]
Member: UDP-N-acetylmuramoyl-L-alanyl-D-glutamate--2,6-diaminopimelate ligase (EC 6.3.2.13). Genes: murE (BCAN_A1469, A9M695)
  UDP-N-acetyl-alpha-D-muramoyl-L-alanyl-D-glutamate + meso-2,6-diaminopimelate + ATP = UDP-N-acetyl-alpha-D-muramoyl-L-alanyl-gamma-D-glutamyl-meso-2,6-diaminopimelate + ADP + phosphate + H(+) [RHEA:23676]
Member: peptidoglycan glycosyltransferase (EC 2.4.99.28). Genes: BCAN_A0120 (A9M762), mtgA (BCAN_A1814, A9M818), BCAN_A0597 (A9M9L0), BCAN_A0928 (A9MAT6)
  [GlcNAc-(1->4)-Mur2Ac(oyl-L-Ala-gamma-D-Glu-L-Lys-D-Ala-D-Ala)](n)-di-trans,octa-cis-undecaprenyl diphosphate + beta-D-GlcNAc-(1->4)-Mur2Ac(oyl-L-Ala-gamma-D-Glu-L-Lys-D-Ala-D-Ala)-di-trans,octa-cis-undecaprenyl diphosphate = [GlcNAc-(1->4)-Mur2Ac(oyl-L-Ala-gamma-D-Glu-L-Lys-D-Ala-D-Ala)](n+1)-di-trans,octa-cis-undecaprenyl diphosphate + di-trans,octa-cis-undecaprenyl diphosphate + H(+) [RHEA:23708]
Member: UDP-N-acetylmuramoyl-tripeptide--D-alanyl-D-alanine ligase (EC 6.3.2.10). Genes: murF (BCAN_A1468, A9M694)
  D-alanyl-D-alanine + UDP-N-acetyl-alpha-D-muramoyl-L-alanyl-gamma-D-glutamyl-meso-2,6-diaminopimelate + ATP = UDP-N-acetyl-alpha-D-muramoyl-L-alanyl-gamma-D-glutamyl-meso-2,6-diaminopimeloyl-D-alanyl-D-alanine + ADP + phosphate + H(+) [RHEA:28374]
Other members. Genes: BCAN_A1155 (A9M5E9), BCAN_A0051 (A9M6Q4), BCAN_A0144 (A9M785), mviN (BCAN_A0148, A9M789), BCAN_A1907 (A9M8J9), BCAN_A2079 (A9M9B8), BCAN_A0577 (A9M9J0), BCAN_A0777 (A9MAE4), BCAN_A0974 (A9MAX9), BCAN_A1008 (A9MB08), BCAN_B0184 (A9MDU1)
